Organism: Subtercola boreus. Proteins placed by automatic annotation (unreviewed entries).

Other members. Genes: B7R54_11225 (A0A3E0VMR0)

Pathway: glycosylphosphatidylinositol-anchor biosynthesis (glycolipid biosynthesis) in Subtercola boreus.
